A KEGG organism pathway
Organism: Brasilonema sennae (Prokaryotes > Bacteria > Cyanobacteriota > Brasilonema)
Derived from the reference map by orthology, which does not show that the pathway is active here.
Only part of this genome's gene assignments is listed here.

Reactions:
- 1-(5-Phospho-D-ribosyl)-ATP => Phosphoribosyl-AMP. 1-(5-Phospho-D-ribosyl)-ATP + H2O <=> Phosphoribosyl-AMP + Diphosphate (R04035, EC 3.6.1.31). Catalysed by phosphoribosyl-AMP cyclohydrolase / phosphoribosyl-ATP pyrophosphohydrolase: DP114_16390.
- Phosphoribosyl-AMP => 5-(5-Phospho-D-ribosylaminoformimino)-1-(5-phosphoribosyl)-imidazole-4-carboxamide. Phosphoribosyl-AMP + H2O <=> 5-(5-Phospho-D-ribosylaminoformimino)-1-(5-phosphoribosyl)-imidazole-4-carboxamide (R04037, EC 3.5.4.19). Catalysed by phosphoribosyl-AMP cyclohydrolase / phosphoribosyl-ATP pyrophosphohydrolase: DP114_16390.
- 3-(Imidazol-4-yl)-2-oxopropyl phosphate <=> L-Histidinol phosphate. L-Histidinol phosphate + 2-Oxoglutarate <=> 3-(Imidazol-4-yl)-2-oxopropyl phosphate + L-Glutamate (R03243, EC 2.6.1.9). Catalysed by histidinol-phosphate aminotransferase: hisC (DP114_12360).
- L-Histidinol => L-Histidinal. L-Histidinol + NAD+ <=> L-Histidinal + NADH + H+ (R03012, EC 1.1.1.23). Catalysed by histidinol dehydrogenase: hisD (DP114_07100).
- L-Histidinal => L-Histidine. L-Histidinal + H2O + NAD+ <=> L-Histidine + NADH + H+ (R01163, EC 1.1.1.23). Catalysed by histidinol dehydrogenase: hisD.
- L-Histidine => Hercynine. L-Histidine + 3 S-Adenosyl-L-methionine + H+ <=> Hercynine + 3 S-Adenosyl-L-homocysteine (R01169, EC 2.1.1.44). Catalysed by L-histidine Nalpha-methyltransferase: egtD (DP114_25610).

The pathway described above: Histidine metabolism - Brasilonema sennae
KEGG pathway bsen00340
Class: Metabolism > Amino acid metabolism
